MapMan bin: Cell wall organisation > hemicellulose > xylan
Species: Zostera marina
Database: MapMan bin assignment (PLAZA 5.0)
Identifier: 21.2.2
Parent bin: Cell wall organisation > hemicellulose
Child terms with annotated genes: Cell wall organisation > hemicellulose > xylan > biosynthesis (22); Cell wall organisation > hemicellulose > xylan > modification and degradation (11)

Cell wall organisation > hemicellulose > xylan > biosynthesis (22):
- Zosma02g23640
- Zosma06g01710
- Zosma05g29060
- Zosma05g30660
- Zosma05g26320
- Zosma03g26310
- Zosma02g01180
- Zosma01g28480
- Zosma03g19930
- Zosma01g27920
- Zosma01g18590
- Zosma03g32930
- Zosma05g10770
- Zosma03g23250
- Zosma01g35220
- Zosma01g27960
- Zosma03g35070
- Zosma02g24750
- Zosma01g07190
- Zosma05g09140
- Zosma03g27230
- Zosma01g08820

Cell wall organisation > hemicellulose > xylan > modification and degradation (11):
- Zosma01g19000
- Zosma01g19010
- Zosma06g06210
- Zosma01g41690
- Zosma01g19090
- Zosma05g29160
- Zosma04g25620
- Zosma01g42500
- Zosma03g12830
- Zosma01g36700
- Zosma02g18690
